Organism: Klebsiella aerogenes KCTC 2190, genome GCF_000215745.1 (Gammaproteobacteria); 5 of 24 orthologous groups of one pathway present.

- CysG, Uroporphyrinogen-III C-methyltransferase (COG0007; EC 2.1.1.107): EAE_RS01980 (WP_162870458.1, 468 aa), EAE_RS05225 (WP_015703652.1, 457 aa)
- BtuR, ATP:corrinoid adenosyltransferase (COG2109; EC 2.5.1.17): EAE_RS21605 (WP_015366219.1, 196 aa)
- CobU, Adenosyl cobinamide kinase/adenosyl cobinamide phosphate guanylyltransferase (COG2087; EC 2.7.7.62;EC 2.7.1.156): EAE_RS23525 (WP_015706019.1, 180 aa)
- CobS, Cobalamin synthase CobS (adenosylcobinamide-GDP ribazoletransferase) (COG0368; EC 2.7.8.26): EAE_RS23520 (WP_015365836.1, 246 aa)
- CobT, NaMN:DMB phosphoribosyltransferase (COG2038; EC 2.4.2.21): EAE_RS23515 (WP_015706018.1, 352 aa)
Not found in this genome: CobF (COG2243), CobJ (COG1010), CobM (COG2875), CobK (COG2099), CobL (COG2241), CobL (COG2242), CobH (COG2082), CobB (COG1797), CobN (COG1429), CobT2 (COG4547), PduO (COG2096), CobQ (COG1492), CbiB (COG1270), CobY (COG2266), CbiK (COG4822), SirB (COG2138), CbiG (COG2073), CbiD (COG1903), CbiZ (COG1865)

Pathway or system: Cobalamine/B12 biosynthesis.
